cutin biosynthesis

Organism: Trifolium pratense
Source: RedcloverCyc enzyme list, placed on PMN pathways by enzyme name (computationally predicted pathway/genome database)

Identifier: PWY-321
Synonyms: cutin monomer biosynthesis
Pathway class: Epidermal Structures; Fatty Acid and Lipid Biosynthesis
Evidence in the reference record: experimental
References: PMID 18440267, 11493698, 17868380, 16404574

Summary (from the reference record of this pathway):
Above-ground epidermal surfaces of vascular plants are covered by a lipophilic layer known as the cuticle. The cuticle functions as a barrier to control the movement of gas, water and solute, as well as plant pathogens. Plant cuticles are composed of cutin and cuticular wax. Cutin is a polymer comprised of cutin monomers that are attached to each other by an ester linkage. Cutin monomers include C16 and C18 fatty acids and their derivatives, and glycerol. Among the fatty acid derivatives, ω-hydroxy-, polyhydroxy-, and epoxy-fatty acids are typical cutin monomers. α,ω-dicarboxylic acids are signatures of suberin (see suberin monomers biosynthesis), and are generally found in trace level in cutin. However, they count for more than 50% of cutin monomers in Arabidopsis. Among the enzymes characterized for the pathway, the Arabidopsis CYP86A8 and CYP94C1 both catalyze ω:-hydroxylation of fatty acids. However they displayed distinct substrate specificities. While, CYP86A8 was capable hydroxylate palmitate and stearate, but not expoxy fatty acids[PMID 11493698], CYP94C1 more effectively metabolized the latter[PMID 17868380]. A CYP P450 activity detected in soybean also had preference towards fatty acid epoxides.

Steps:
1. oleoyl-CoA + H2O => H+ + oleate + coenzyme A (EC 3.1.2.2; RXN-9666)
   no enzyme is linked to this step in the database
2. oleate + dioxygen + a reduced [NADPH-hemoprotein reductase] => 18-hydroxyoleate + an oxidized [NADPH-hemoprotein reductase] + H2O (EC 1.14.14.80; RXN-16400)
   enzyme: oleate 18-hydroxylase, encoded by TP57577_TGAC_V2_GENE341
3. 18-hydroxyoleate + NADP+ => 18-oxo-oleate + NADPH + H+ (EC 1.1.1; RXN-16416)
   enzyme: 18-hydroxyoleate dehydrogenase, encoded by TP57577_TGAC_V2_GENE40501, TP57577_TGAC_V2_GENE7921, TP57577_TGAC_V2_GENE6540, TP57577_TGAC_V2_GENE6528, TP57577_TGAC_V2_GENE19578, TP57577_TGAC_V2_GENE39183, TP57577_TGAC_V2_GENE40818, TP57577_TGAC_V2_GENE27514, TP57577_TGAC_V2_GENE36589
4. 18-oxo-oleate + NADP+ + H2O => α,ω-9Z-octadecenedioate + NADPH + 2 H+ (EC 1.2.1; RXN-16417)
   no enzyme is linked to this step in the database
5. a hydroperoxy-fatty-acyl-[lipid] + oleate => 9,10-epoxystearate + a hydroxy-fatty-acyl-[lipid] (EC 1.11.2.3; RXN-9804)
   no enzyme is linked to this step in the database
   follows step 1
6. 9,10-epoxystearate + dioxygen + a reduced [NADPH-hemoprotein reductase] => 9,10-epoxy-18-hydroxystearate + H2O + an oxidized [NADPH-hemoprotein reductase] (EC 1.14.14.80; RXN-9805)
   no enzyme is linked to this step in the database
7. a hydroperoxy-fatty-acyl-[lipid] + 18-hydroxyoleate => 9,10-epoxy-18-hydroxystearate + a hydroxy-fatty-acyl-[lipid] (EC 1.11.2.3; RXN-1064)
   no enzyme is linked to this step in the database
   follows step 2
8. 9,10-epoxy-18-hydroxystearate + H2O => 9,10,18-trihydroxystearate (EC 3.3.2; RXN-1065)
   no enzyme is linked to this step in the database
   follows step 6
9. 9,10-epoxystearate + H2O => (9R,10S)-dihydroxystearate (EC 3.3.2; RXN-9806)
   no enzyme is linked to this step in the database
   follows step 5
10. (9R,10S)-dihydroxystearate + dioxygen + a reduced [NADPH-hemoprotein reductase] => 9,10,18-trihydroxystearate + H2O + an oxidized [NADPH-hemoprotein reductase] (EC 1.14.14.80; RXN-9807)
   no enzyme is linked to this step in the database
11. palmitoyl-CoA + H2O => H+ + palmitate + coenzyme A (EC 3.1.2.2; PALMITOYL-COA-HYDROLASE-RXN)
   enzyme: palmitoyl-CoA thioesterase, encoded by TP57577_TGAC_V2_GENE28110, TP57577_TGAC_V2_GENE14856, TP57577_TGAC_V2_GENE23532, TP57577_TGAC_V2_GENE37800, TP57577_TGAC_V2_GENE40156, TP57577_TGAC_V2_GENE15034
12. palmitate + dioxygen + a reduced [NADPH-hemoprotein reductase] => 16-hydroxypalmitate + an oxidized [NADPH-hemoprotein reductase] + H2O (EC 1.14.14.80; RXN-16398)
   no enzyme is linked to this step in the database
13. 16-hydroxypalmitate + NADP+ => H+ + 16-oxo-palmitate + NADPH (EC 1.1.1; RXN-9802)
   enzyme: 16-hydroxypalmitate dehydrogenase, encoded by TP57577_TGAC_V2_GENE40501, TP57577_TGAC_V2_GENE7921, TP57577_TGAC_V2_GENE6540, TP57577_TGAC_V2_GENE6528, TP57577_TGAC_V2_GENE19578, TP57577_TGAC_V2_GENE39183, TP57577_TGAC_V2_GENE40818, TP57577_TGAC_V2_GENE27514, TP57577_TGAC_V2_GENE36589
14. 16-oxo-palmitate + NADP+ + H2O => 2 H+ + hexadecanedioate + NADPH (EC 1.2.1; RXN-9803)
   no enzyme is linked to this step in the database
15. 16-hydroxypalmitate + coenzyme A + ATP => 16-hydroxypalmitoyl-CoA + diphosphate + AMP (EC 6.2.1.3; RXN-16389)
   no enzyme is linked to this step in the database
   follows step 12
16. 16-hydroxypalmitoyl-CoA + NADPH + dioxygen + H+ => 10,16-dihydroxypalmitoyl-CoA + NADP+ + H2O (EC 1.14.13; RXN-1062)
   no enzyme is linked to this step in the database

Genes (16): TP57577_TGAC_V2_GENE341, TP57577_TGAC_V2_GENE40501, TP57577_TGAC_V2_GENE7921, TP57577_TGAC_V2_GENE6540, TP57577_TGAC_V2_GENE6528, TP57577_TGAC_V2_GENE19578, TP57577_TGAC_V2_GENE39183, TP57577_TGAC_V2_GENE40818, TP57577_TGAC_V2_GENE27514, TP57577_TGAC_V2_GENE36589, TP57577_TGAC_V2_GENE28110, TP57577_TGAC_V2_GENE14856, TP57577_TGAC_V2_GENE23532, TP57577_TGAC_V2_GENE37800, TP57577_TGAC_V2_GENE40156, TP57577_TGAC_V2_GENE15034
